Mismatch repair - Halorientalis sp. IM1011
KEGG pathway hali03430
Organism: Halorientalis sp. IM1011 (Prokaryotes > Archaea > Methanobacteriota > Halorientalis)
Genes are placed on KEGG's reference pathway by orthology. The organism may not use every step.
Class: Genetic Information Processing > Replication and repair

DNA mismatch repair (MMR) is a highly conserved biological pathway that plays a key role in maintaining genomic stability. MMR corrects DNA mismatches generated during DNA replication, thereby preventing mutations from becoming permanent in dividing cells. MMR also suppresses homologous recombination and was recently shown to play a role in DNA damage signaling. Defects in MMR are associated with genome-wide instability, predisposition to certain types of cancer including HNPCC, resistance to certain chemotherapeutic agents, and abnormalities in meiosis and sterility in mammalian systems. The Escherichia coli MMR pathway has been extensively studied and is well characterized. In E. coli, the mismatch-activated MutS-MutL-ATP complex licenses MutH to incise the nearest unmethylated GATC sequence. UvrD and an exonuclease generate a gap. This gap is filled by pol III and DNA ligase. The GATC sites are then methylated by Dam. Several human MMR proteins have been identified based on their homology to E. coli MMR proteins. These include human homologs of MutS and MutL. Although E. coli MutS and MutL proteins are homodimers, human MutS and MutL homologs are heterodimers. The role of hemimethylated dGATC sites as a signal for strand discrimination is not conserved from E. coli to human. Human MMR is presumed to be nick-directed in vivo, and is thought to discriminate daughter and template strands using a strand-specific nick.

Genes:
  BV210_06045: DNA mismatch repair protein MutS [K03555]
  BV210_06085: DNA mismatch repair protein MutS [K03555]
  BV210_00900: DNA mismatch repair protein [K07456]
  BV210_09755: DNA mismatch repair protein MutS [K07456]
  BV210_06190: DNA mismatch repair protein MutL [K03572]
  BV210_10650: ATP-dependent DNA helicase Rep [K03657; EC 5.6.2.4]
  BV210_09010: recombinase RecJ [K07462; EC 3.1.-.-]
  ligA (BV210_08100): DNA ligase (NAD(+)) LigA [K01972; EC 6.5.1.2]
  BV210_04975: hypothetical protein [K06223; EC 2.1.1.72]
  BV210_09810: DNA polymerase sliding clamp [K04802]
  BV210_06990: replication factor A [K07466]
  BV210_00495: DNA ligase [K10747; EC 6.5.1.1, 6.5.1.6, 6.5.1.7]
